beta-Lactam resistance - Segatella copri
KEGG pathway pcoi01501
Organism: Segatella copri (Prokaryotes > Bacteria > Bacteroidota > Segatella)
Genes are placed on KEGG's reference pathway by orthology. The organism may not use every step.
Only part of this genome's gene assignments is listed here.
Class: Human Diseases > Drug resistance: antimicrobial

Interactions and regulation (reference wiring, genes placed by orthology):
  beta-Lactam antibiotics inhibits LK433_06595 [mrcA], mrdA and the complex of LK433_13265 [acrB] + LK433_13270 [acrA] + LK433_13810 [tolC].

Genes:
  LK433_05290: BlaI/MecI/CopY family transcriptional regulator [K02171]
  LK433_13270: efflux RND transporter periplasmic adaptor subunit [K03585]
  LK433_06595: transglycosylase domain-containing protein [K05366; EC 2.4.99.28, 3.4.16.4]
  mrdA (LK433_13620): penicillin-binding protein 2 [K05515; EC 3.4.16.4]
  LK433_13810: TolC family protein [K12340]
  LK433_13265: efflux RND transporter permease subunit [K18138]
